FAD biosynthesis in Gulosibacter chungangensis

Class: Cofactor biosynthesis. Proteins placed by automatic annotation (unreviewed entries).

Sub-pathway: FAD from FMN
Step 1 of 1: FAD synthase (EC 2.7.7.2); riboflavin kinase (EC 2.7.1.26). Genes: F8O05_06960 (A0A7J5BE98)
  FMN + ATP + H(+) = FAD + diphosphate [RHEA:17237]
  riboflavin + ATP = FMN + ADP + H(+) [RHEA:14357]
